One subsystem of EMBL GEMs Oceanobacillus sojae SK 2, a genome-scale metabolic model of Oceanobacillus sojae SK 2: 6 reactions and 4 genes.
The model file names no subsystems; reactions are grouped by the subsystem or pathway that their identifiers have in BiGG, VMH, KEGG or MetaCyc, so a group may be only a fragment of its pathway.

1. Lysine oxygenase, EC 1.13.12.2
   L-Lysine + O2 => CO2 + H+ + H2O + 5-Aminopentanamide  (cytosol)
   Genes: WP_077603281.1

2. APENTAMAH, EC 3.5.1.30
   H2O + 5-Aminopentanamide => 5-Aminopentanoate + Ammonia  (cytosol)
   Genes: WP_077602398.1

3. 5-aminopentanoate:2-oxoglutarate aminotransferase, EC 2.6.1.48
   2-Oxoglutarate + 5-Aminopentanoate <=> L-Glutamate + 5-Oxopentanoate  (cytosol)

4. Glutarate-semialdehyde:NAD+ oxidoreductase, EC 1.2.1.20
   H2O + NAD+ + 5-Oxopentanoate => 2 H+ + NADH + Glutarate  (cytosol)
   Genes: WP_077600889.1 or WP_077604414.1

5. Glutaryl-CoA synthetase, EC 6.2.1.6
   ATP + CoA + Glutarate => ADP + Phosphate + Glutaryl-CoA  (cytosol)

6. Glutaryl-CoA dehydrogenase (citosol), EC 1.3.99.7
   FAD + H+ + Glutaryl-CoA => Crotonoyl-CoA + CO2 + FADH2  (cytosol)

Subsystem: Lysine metabolism